Organism: Kosakonia arachidis. Proteins placed by automatic annotation (unreviewed entries).

Sub-pathway: L-seryl-tRNA(Sec) from L-serine and tRNA(Sec)
Step 1 of 1: serine--tRNA ligase (EC 6.1.1.11). Genes: serS (SAMN05192562_101753, A0A1I6YUE0)
  tRNA(Sec) + L-serine + ATP = L-seryl-tRNA(Sec) + AMP + diphosphate + H(+) [RHEA:42580]
  tRNA(Ser) + L-serine + ATP = L-seryl-tRNA(Ser) + AMP + diphosphate + H(+) [RHEA:12292]

Sub-pathway: selenocysteinyl-tRNA(Sec) from L-seryl-tRNA(Sec) (bacterial route)
Step 1 of 1: L-seryl-tRNA(Sec) selenium transferase (EC 2.9.1.1). Genes: selA (SAMN05192562_105155, A0A1I7DIX9)
  L-seryl-tRNA(Sec) + selenophosphate + H(+) = L-selenocysteinyl-tRNA(Sec) + phosphate [RHEA:22728]

Pathway: selenocysteinyl-tRNA(Sec) biosynthesis (aminoacyl-trna biosynthesis) in Kosakonia arachidis.
